7-cyano-7-deazaguanine biosynthesis in Tumebacillus algifaecis

Class: Purine metabolism. Proteins placed by automatic annotation (unreviewed entries).

Member: 6-carboxytetrahydropterin synthase (EC 4.1.2.50). Genes: queD (CIG75_15920, A0A223D7B0)
  7,8-dihydroneopterin 3'-triphosphate + H2O = 6-carboxy-5,6,7,8-tetrahydropterin + triphosphate + acetaldehyde + 2 H(+) [RHEA:27966]
Member: 7-carboxy-7-deazaguanine synthase (EC 4.3.99.3). Genes: queE (CIG75_15925, A0A223D451)
  6-carboxy-5,6,7,8-tetrahydropterin + H(+) = 7-carboxy-7-carbaguanine + NH4(+) [RHEA:27974]
Member: 7-cyano-7-deazaguanine synthase (EC 6.3.4.20). Genes: queC (CIG75_15930, A0A223D4E1)
  7-carboxy-7-carbaguanine + NH4(+) + 2 ATP = 7-cyano-7-carbaguanine + 2 AMP + 2 diphosphate + 2 H(+) [RHEA:27982]
